Organism: Collichthys lucidus. Proteins placed by automatic annotation (unreviewed entries).

Sub-pathway: N-formimidoyl-L-glutamate from L-histidine
Step 1 of 3: histidine ammonia-lyase (EC 4.3.1.3). Genes: D9C73_025161 (A0A4U5VR19)
  L-histidine = trans-urocanate + NH4(+) [RHEA:21232]
Step 2 of 3: urocanate hydratase (EC 4.2.1.49). Genes: D9C73_004962 (A0A4U5UAU9), D9C73_004887 (A0A4U5UCE9)
  4-imidazolone-5-propanoate = trans-urocanate + H2O [RHEA:13101]
Step 3 of 3: imidazolonepropionase (EC 3.5.2.7). Genes: D9C73_024755 (A0A4V6ATY4)
  4-imidazolone-5-propanoate + H2O = N-formimidoyl-L-glutamate [RHEA:23660]

Pathway: L-histidine degradation into L-glutamate (amino-acid degradation) in Collichthys lucidus.
